Organism: Geodermatophilus africanus. Proteins placed by automatic annotation (unreviewed entries).

Sub-pathway: pyridoxal 5'-phosphate from pyridoxine 5'-phosphate
Step 1 of 1: pyridoxal 5'-phosphate synthase (EC 1.4.3.5). Genes: pdxH (SAMN05660209_01769, A0A1H3G8H5)
  pyridoxine 5'-phosphate + O2 = pyridoxal 5'-phosphate + H2O2 [RHEA:15149]
  pyridoxamine 5'-phosphate + O2 + H2O = pyridoxal 5'-phosphate + H2O2 + NH4(+) [RHEA:15817]

Pathway: pyridoxal 5'-phosphate salvage (cofactor metabolism) in Geodermatophilus africanus.
